Organism: Marchantia polymorpha
Source: MapMan bin assignment (MapMan store resource 538)

Genes assigned to this bin (1):
- mapoly0186s0018

MapMan bin: Cellular respiration > oxidative phosphorylation > cytochrome c reductase complex > component cytochrome c1
Identifier: 2.4.3.2
Parent bin: Cellular respiration > oxidative phosphorylation > cytochrome c reductase complex
